Sphingolipid metabolism in uncultured Gardnerella sp.
Subsystem of 293424.9 (emmamglass/bacterialvaginosis_interactions), a genome-scale metabolic model of uncultured Gardnerella sp.. It holds 4 reactions and 1 gene.
The model file names no subsystems; reactions are grouped by the subsystem or pathway that their identifiers have in BiGG, VMH, KEGG or MetaCyc, so a group may be only a fragment of its pathway.
Gene identifiers with a prefix, such as vir:X953_15095, appear to be sequence matches in KEGG and can belong to other species.

1. Sulfatide sulfohydrolase (rxn06798_c), EC 3.1.6.1, 3.1.6.8
   Sulfatide + H2O <-> Cerebroside + Sulfate + H+  (cytosol)
   Genes: vir:X953_15095

2. 3-sn-phosphatidate phosphohydrolase (rxn04376_c), EC 3.1.3.-, 3.1.3.4
   Sphinganine 1-phosphate + H2O -> Phosphate + Sphinganine  (cytosol)

3. D-3-Oxosphinganine Reductase (rxn17753_c), EC 1.1.1.102
   Sphinganine + NADP <-> 3-Dehydrosphinganine + NADPH + H+  (cytosol)

4. Palmitoyl-CoA:L-serine C-palmitoyltransferase (decarboxylating) (rxn00948_c), EC 2.3.1.50
   L-Serine + H+ + Palmitoyl-CoA <-> 3-Dehydrosphinganine + CoA + CO2  (cytosol)